IMP biosynthesis via de novo pathway in Streptomyces sporangiiformans

Class: Purine metabolism. Proteins placed by automatic annotation (unreviewed entries).

Sub-pathway: IMP from 5-formamido-1-(5-phospho-D-ribosyl)imidazole-4-carboxamide
Step 1 of 1: IMP cyclohydrolase (EC 3.5.4.10); phosphoribosylaminoimidazolecarboxamide formyltransferase (EC 2.1.2.3). Genes: purH (FGD71_013130, A0A505DBE7)
  IMP + H2O = 5-formamido-1-(5-phospho-D-ribosyl)imidazole-4-carboxamide [RHEA:18445]
  (6R)-10-formyltetrahydrofolate + 5-amino-1-(5-phospho-beta-D-ribosyl)imidazole-4-carboxamide = 5-formamido-1-(5-phospho-D-ribosyl)imidazole-4-carboxamide + (6S)-5,6,7,8-tetrahydrofolate [RHEA:22192]

Sub-pathway: N(1)-(5-phospho-D-ribosyl)glycinamide from 5-phospho-alpha-D-ribose 1-diphosphate
Step 1 of 2: amidophosphoribosyltransferase (EC 2.4.2.14). Genes: purF (FGD71_016840, A0A505DEY8)
  5-phospho-beta-D-ribosylamine + L-glutamate + diphosphate = 5-phospho-alpha-D-ribose 1-diphosphate + L-glutamine + H2O [RHEA:14905]
Step 2 of 2: phosphoribosylamine--glycine ligase (EC 6.3.4.13). Genes: purD (FGD71_016925, A0A505DHD3)
  5-phospho-beta-D-ribosylamine + glycine + ATP = N(1)-(5-phospho-beta-D-ribosyl)glycinamide + ADP + phosphate + H(+) [RHEA:17453]

Sub-pathway: N(2)-formyl-N(1)-(5-phospho-D-ribosyl)glycinamide from N(1)-(5-phospho-D-ribosyl)glycinamide (10-formyl THF route)
Step 1 of 1: phosphoribosylglycinamide formyltransferase 1 (EC 2.1.2.2). Genes: purN (FGD71_013135, A0A505DDL6)
  N(1)-(5-phospho-beta-D-ribosyl)glycinamide + (6R)-10-formyltetrahydrofolate = N(2)-formyl-N(1)-(5-phospho-beta-D-ribosyl)glycinamide + (6S)-5,6,7,8-tetrahydrofolate + H(+) [RHEA:15053]

Sub-pathway: 5-amino-1-(5-phospho-D-ribosyl)imidazole from N(2)-formyl-N(1)-(5-phospho-D-ribosyl)glycinamide
Step 1 of 2: phosphoribosylformylglycinamidine synthase (EC 6.3.5.3). Genes: purS (FGD71_016865, A0A505DE63), purL (FGD71_016855, A0A505DHC3)
  N(2)-formyl-N(1)-(5-phospho-beta-D-ribosyl)glycinamide + L-glutamine + ATP + H2O = 2-formamido-N(1)-(5-O-phospho-beta-D-ribosyl)acetamidine + L-glutamate + ADP + phosphate + H(+) [RHEA:17129]
Step 1 of 2: phosphoribosylformylglycinamidine synthase (EC 6.3.5.3); glutaminase (EC 3.5.1.2). Genes: purQ (FGD71_016860, A0A505DLH0)
  N(2)-formyl-N(1)-(5-phospho-beta-D-ribosyl)glycinamide + L-glutamine + ATP + H2O = 2-formamido-N(1)-(5-O-phospho-beta-D-ribosyl)acetamidine + L-glutamate + ADP + phosphate + H(+) [RHEA:17129]
  L-glutamine + H2O = L-glutamate + NH4(+) [RHEA:15889]
Step 2 of 2: phosphoribosylformylglycinamidine cyclo-ligase (EC 6.3.3.1). Genes: purM (FGD71_016835, A0A505DN01)
  2-formamido-N(1)-(5-O-phospho-beta-D-ribosyl)acetamidine + ATP = 5-amino-1-(5-phospho-beta-D-ribosyl)imidazole + ADP + phosphate + H(+) [RHEA:23032]

Sub-pathway: 5-amino-1-(5-phospho-D-ribosyl)imidazole-4-carboxylate from 5-amino-1-(5-phospho-D-ribosyl)imidazole (N5-CAIR route)
Step 1 of 2: 5-(carboxyamino)imidazole ribonucleotide synthase (EC 6.3.4.18). Genes: purK (FGD71_029305, A0A505DJK6)
  5-amino-1-(5-phospho-beta-D-ribosyl)imidazole + hydrogencarbonate + ATP = 5-carboxyamino-1-(5-phospho-D-ribosyl)imidazole + ADP + phosphate + 2 H(+) [RHEA:19317]
Step 2 of 2: 5-(carboxyamino)imidazole ribonucleotide mutase (EC 5.4.99.18). Genes: purE (FGD71_029310, A0A505D810)
  5-carboxyamino-1-(5-phospho-D-ribosyl)imidazole + H(+) = 5-amino-1-(5-phospho-D-ribosyl)imidazole-4-carboxylate [RHEA:13193]

Sub-pathway: 5-amino-1-(5-phospho-D-ribosyl)imidazole-4-carboxamide from 5-amino-1-(5-phospho-D-ribosyl)imidazole-4-carboxylate
Step 1 of 2: phosphoribosylaminoimidazolesuccinocarboxamide synthase (EC 6.3.2.6). Genes: purC (FGD71_016910, A0A505D9L7)
  5-amino-1-(5-phospho-D-ribosyl)imidazole-4-carboxylate + L-aspartate + ATP = (2S)-2-[5-amino-1-(5-phospho-beta-D-ribosyl)imidazole-4-carboxamido]succinate + ADP + phosphate + 2 H(+) [RHEA:22628]
Step 2 of 2: adenylosuccinate lyase (EC 4.3.2.2). Genes: FGD71_030670 (A0A505D805)
  (2S)-2-[5-amino-1-(5-phospho-beta-D-ribosyl)imidazole-4-carboxamido]succinate = 5-amino-1-(5-phospho-beta-D-ribosyl)imidazole-4-carboxamide + fumarate [RHEA:23920]
  N(6)-(1,2-dicarboxyethyl)-AMP = fumarate + AMP [RHEA:16853]

Sub-pathway: formate from 10-formyl-5,6,7,8-tetrahydrofolate
Step 1 of 1: formyltetrahydrofolate deformylase (EC 3.5.1.10). Genes: purU (FGD71_027445, A0A505D5V5), purU (FGD71_033385, A0A505D786)
  (6R)-10-formyltetrahydrofolate + H2O = (6S)-5,6,7,8-tetrahydrofolate + formate + H(+) [RHEA:19833]
